Organism: Rattus norvegicus (translated from human by orthology)

Regulation collected from pathway and interaction resources:
1. A0A0G2JSI8 regulates transcription of [this gene product] [HTRIdb; PMID 20610535]
2. E2f4 regulates transcription of [this gene product] [JASPAR, PAZAR, DoRothEA confidence C; PMID 21247883]
3. Binding partners, no direction known: A6I047 [DIP, HINT, HPRD, IntAct, Lit-BM-17; PMID 19966799, 16949367, 33961781, 35271311, 16964240]; A6IWJ5 [HINT, InnateDB; PMID 16949367, 30945288, 33961781, 21145461]; Med23 [HPRD, SPIKE; PMID 12421765, 17145710]

Target: A6ISW4
Identifier: A6ISW4